Organism: Homo sapiens

Components:
PEX7 (Peroxisomal targeting signal 2 receptor, UniProt O00628)
PHYH (Phytanoyl-CoA dioxygenase, peroxisomal, UniProt O14832)
ACAA1 (3-ketoacyl-CoA thiolase, peroxisomal, UniProt P09110)
PEX39 (Peroxisomal biogenesis factor 39, UniProt Q5I0X4)
NANOS1 (Nanos homolog 1, UniProt Q8WY41)
PEX13 (Peroxisomal membrane protein PEX13, UniProt Q92968)
SPX (Spexin, UniProt Q9BT56)

hu.MAP: huMAP3_15138.1
Evidence: machine learning method evidence used in automatic assertion (ECO:0008004)

Complex: Predicted complex ACAA1-NANOS1-PEX13-PEX39 and others
Complex Portal accession: CPX-20116